Pathway: Ubiquitin mediated proteolysis - Drosophila erecta
KEGG pathway der04120
Organism: Drosophila erecta (Eukaryotes > Animals > Insects > Diptera)
Genes are placed on KEGG's reference pathway by orthology. The organism may not use every step.
Class: Genetic Information Processing > Folding, sorting and degradation

Protein ubiquitination plays an important role in eukaryotic cellular processes. It mainly functions as a signal for 26S proteasome dependent protein degradation. The addition of ubiquitin to proteins being degraded is performed by a reaction cascade consisting of three enzymes, named E1 (ubiquitin activating enzyme), E2 (ubiquitin conjugating enzyme), and E3 (ubiquitin ligase). Each E3 has specificity to its substrate, or proteins to be targeted by ubiquitination. Many E3s are discovered in eukaryotes and they are classified into four types: HECT type, U-box type, single RING-finger type, and multi-subunit RING-finger type. Multi-subunit RING-finger E3s are exemplified by cullin-Rbx E3s and APC/C. They consist of a RING-finger-containing subunit (RBX1 or RBX2) that functions to bind E2s, a scaffold-like cullin molecule, adaptor proteins, and a target recognizing subunit that binds substrates.

## Genes
* 6546238: polyubiquitin [K08770]
* 6551285: polyubiquitin-C [K08770]
* RpL40 (6541791): ubiquitin-60S ribosomal protein L40 [K02927]
* RpS27A (6542021): ubiquitin-40S ribosomal protein S27a [K02977]
* Uba1 (6541386): ubiquitin-like modifier-activating enzyme 1 [K03178; EC 6.2.1.45]
* Aos1 (6553698): SUMO-activating enzyme subunit 1 [K10684; EC 6.2.1.45]
* Uba2 (6543670): SUMO-activating enzyme subunit 2 [K10685; EC 6.2.1.45]
* Uba3 (6549271): nedd8-activating enzyme E1 catalytic subunit [K10686; EC 6.2.1.64]
* Ubc6 (6552340): ubiquitin-conjugating enzyme E2-17 kDa [K10573; EC 2.3.2.23]
* vih (6544927): ubiquitin-conjugating enzyme E2 C [K06688; EC 2.3.2.23]
* eff (6552776): ubiquitin-conjugating enzyme E2-17 kDa [K06689; EC 2.3.2.23]
* 6546205: ubiquitin-conjugating enzyme E2-24 kDa [K06689; EC 2.3.2.23]
* 6543339: ubiquitin-conjugating enzyme E2-24 kDa [K20217; EC 2.3.2.23]
* Ubc2 (6542600): ubiquitin-conjugating enzyme E2-24 kDa [K20217; EC 2.3.2.23]
* 6551363: ubiquitin-conjugating enzyme E2 4 [K20217; EC 2.3.2.23]
* Ube2g1 (6544435): ubiquitin-conjugating enzyme E2 G1 [K10575; EC 2.3.2.23]
* Ubc87F (6553497): probable ubiquitin-conjugating enzyme E2 7 [K10575; EC 2.3.2.23]
* Ubc7 (6549671): ubiquitin-conjugating enzyme E2 G2 [K04555; EC 2.3.2.23]
* UbcE2H (6551739): ubiquitin-conjugating enzyme E2 H [K10576; EC 2.3.2.23]
* 6553870: ubiquitin-conjugating enzyme E2 H [K10576; EC 2.3.2.23]
* lwr (6540761): SUMO-conjugating enzyme UBC9 [K10577]
* 6552243: ubiquitin-conjugating enzyme E2 J2 [K04554; EC 2.3.2.23]
* Ubc4 (6543978): ubiquitin-conjugating enzyme E2-22 kDa [K04649; EC 2.3.2.23]
* 6544269: ubiquitin-conjugating enzyme E2 L5 [K04552; EC 2.3.2.23]
* Ubc10 (6546824): ubiquitin-conjugating enzyme E2 L3 [K04552; EC 2.3.2.23]
* Ubc84D (6553332): ubiquitin-conjugating enzyme E2-18 kDa [K04552; EC 2.3.2.23]
* UbcE2M (6544398): nedd8-conjugating enzyme Ubc12 [K10579; EC 2.3.2.34]
* ben (6550813): ubiquitin-conjugating enzyme E2 N [K10580; EC 2.3.2.23]
* 6540593: ubiquitin-conjugating enzyme E2 N [K10580; EC 2.3.2.23]
* 6554174: (E3-independent) E2 ubiquitin-conjugating enzyme UBE2O [K10581; EC 2.3.2.24]
* 6555528: ubiquitin-conjugating enzyme E2 Q2 [K10582; EC 2.3.2.23]
* 6542795: ubiquitin-conjugating enzyme E2Q-like protein CG4502 [K10582; EC 2.3.2.23]
* 6541902: ubiquitin-conjugating enzyme E2Q-like protein CG4502 [K10582; EC 2.3.2.23]
* 6544110: ubiquitin-conjugating enzyme E2 R2 isoform X1 [K02207; EC 2.3.2.23]
* 6549769: ubiquitin-conjugating enzyme E2 S [K10583; EC 2.3.2.23]
* 6547556: ubiquitin-conjugating enzyme E2 W isoform X3 [K10688; EC 2.3.2.23, 2.3.2.25]
* Bruce (6552038): baculoviral IAP repeat-containing protein 6 isoform X1 [K10586; EC 2.3.2.23]
* Ube3a (6544242): ubiquitin-protein ligase E3A [K10587; EC 2.3.2.26]
* 6544975: ubiquitin-protein ligase E3B isoform X1 [K10588; EC 2.3.2.26]
* 6547776: ubiquitin-protein ligase E3C [K10589; EC 2.3.2.26]
* Smurf (6546751): E3 ubiquitin-protein ligase Smurf1 [K04678; EC 2.3.2.26]
* Su(dx) (6542319): E3 ubiquitin-protein ligase Su(dx) [K05633; EC 2.3.2.26]
* ctrip (6551758): E3 ubiquitin-protein ligase TRIP12 isoform X6 [K10590; EC 2.3.2.26]
* Nedd4 (6546442): E3 ubiquitin-protein ligase Nedd-4 isoform X1 [K10591; EC 2.3.2.26]
* HUWE1 (6550754): E3 ubiquitin-protein ligase HUWE1 isoform X6 [K10592; EC 2.3.2.26]
* hyd (6552364): E3 ubiquitin-protein ligase hyd [K10593; EC 2.3.2.26]
* HERC2 (6550176): probable E3 ubiquitin-protein ligase HERC2 [K10595; EC 2.3.2.26]
* Herc4 (6545723): probable E3 ubiquitin-protein ligase HERC4 isoform X1 [K10615; EC 2.3.2.26]
* Ube4A (6542188): ubiquitin conjugation factor E4 A [K10596; EC 2.3.2.27]
* Ube4B (6543153): ubiquitin conjugation factor E4 B [K10597; EC 2.3.2.27]
* STUB1 (6542684): E3 ubiquitin-protein ligase CHIP [K09561; EC 2.3.2.27]
* 6548535: RING-type E3 ubiquitin-protein ligase PPIL2 [K10598; EC 5.2.1.8]
* Prp19 (6547160): pre-mRNA-processing factor 19 [K10599; EC 2.3.2.27]
* 6555288: RING finger protein 37 [K10600; EC 2.3.2.27]
* Cbl (6545674): E3 ubiquitin-protein ligase CBL-B-B [K04707; EC 2.3.2.27]
* park (6546488): E3 ubiquitin-protein ligase parkin [K04556; EC 2.3.2.31]
* sinah (6544147): probable E3 ubiquitin-protein ligase sinah [K04506; EC 2.3.2.27]
* sina (6544148): E3 ubiquitin-protein ligase sina [K04506; EC 2.3.2.27]
* Traf6 (6550517): TNF receptor-associated factor 6 [K03175; EC 2.3.2.27]
* Rchy1 (6540952): RING finger and CHY zinc finger domain-containing protein 1 [K10144; EC 2.3.2.27]
* Diap2 (6548868): death-associated inhibitor of apoptosis 2 [K16060]
* Diap1 (6544871): death-associated inhibitor of apoptosis 1 [K16061]
* Su(var)2-10 (6541047): E3 SUMO-protein ligase PIAS1 isoform X3 [K04706; EC 2.3.2.-]
* sip3 (6555483): E3 ubiquitin-protein ligase HRD1 [K10601; EC 2.3.2.27]
* Fancl (6552166): E3 ubiquitin-protein ligase FANCL isoform X1 [K10606; EC 2.3.2.27]
* Roc1b (6545155): RING-box protein 1B [K03868; EC 2.3.2.32]
* Roc1a (6555510): RING-box protein 1A isoform X2 [K03868; EC 2.3.2.32]
* Cul1 (6540969): cullin homolog 1 [K03347]
* 6545019: cullin homolog 1 [K03347]
* 26526352: E3 ubiquitin ligase complex SCF subunit scon-3 [K03094]
* 6546907: S-phase kinase-associated protein 1 [K03094]
* 6547813: S-phase kinase-associated protein 1 [K03094]
* 6547943: S-phase kinase-associated protein 1 [K03094]
* 6550456: S-phase kinase-associated protein 1 [K03094]
* SkpA (6555691): S-phase kinase-associated protein 1 [K03094]
* slmb (6553494): beta-TrCP [K03362]
* Skp2 (6552112): S-phase kinase-associated protein 2 [K03875]
* ago (6543750): F-box/WD repeat-containing protein 7 [K10260]
* Cul2 (6548789): cullin-2 [K03870]
* EloC (6547655): elongin-C [K03872]
* EloB (6553757): elongin-B [K03873]
* Vhl (6547113): protein Vhl [K03871]
* Cul3 (6541393): cullin-3-A isoform X2 [K03869]
* Keap1 (6552237): kelch-like ECH-associated protein 1 isoform X3 [K10456]
* RhoBTB (6544554): rho-related BTB domain-containing protein 1 isoform X2 [K07868]
* Cul4 (6541846): cullin-4A [K10609]
* pic (6553634): DNA damage-binding protein 1 [K10610]
* abo (6543207): DET1 homolog [K10571]
* Roc2 (6546603): RING-box protein 2 [K10611]
* Cul5 (6555087): cullin-5 [K10612]
* lmgA (6541186): anaphase-promoting complex subunit 11 [K03358]
* morula (6548053): anaphase-promoting complex subunit 2 [K03349]
* fzy (6542552): cell division cycle protein 20 homolog [K03363]
* 26526883: fizzy-related protein homolog [K03364]
* fzr (6551100): fizzy-related protein homolog [K03364]
* shtd (6550798): anaphase-promoting complex subunit 1 [K03348]
* Cdc27 (6544385): cell division cycle protein 27 homolog [K03350]
* APC4 (6549901): anaphase-promoting complex subunit 4 isoform X1 [K03351]
* ida (6546406): LOW QUALITY PROTEIN: anaphase-promoting complex subunit 5 [K03352]
* Cdc16 (6554522): cell division cycle protein 16 homolog [K03353]
* APC7 (6551594): anaphase-promoting complex subunit 7 [K03354]
* Cdc23 (6549123): cell division cycle protein 23 homolog [K03355]
* APC10 (6546705): anaphase-promoting complex subunit 10 [K03357]
* 6546821: anaphase-promoting complex subunit 13 [K12456]
* 6541561: anaphase-promoting complex subunit 15A [K25228]
